Tetrahydrofolylpolyglutamate biosynthesis in Phytophthora palmivora

Class: Cofactor biosynthesis. Proteins placed by automatic annotation (unreviewed entries).

Member: tetrahydrofolate synthase (EC 6.3.2.17). Genes: PHPALM_30495 (A0A2P4X4Z3), PHPALM_2275 (A0A2P4YQ96)
  (6S)-5,6,7,8-tetrahydrofolyl-(gamma-L-Glu)(n) + L-glutamate + ATP = (6S)-5,6,7,8-tetrahydrofolyl-(gamma-L-Glu)(n+1) + ADP + phosphate + H(+) [RHEA:10580]
